C5-Branched dibasic acid metabolism - Sorghum bicolor (sorghum)
KEGG pathway sbi00660
Organism: Sorghum bicolor (sorghum) (Eukaryotes > Plants > Monocots > Grass family)
The steps and any description are KEGG's general ones. This genome's genes are matched to them by orthology.
Class: Metabolism > Carbohydrate metabolism

## Isoleucine biosynthesis, pyruvate => 2-oxobutanoate (module M00535, partly present)
1. Pyruvate => (R)-2-Methylmalate. Reaction R07399. No gene is listed for this step.
2. (R)-2-Methylmalate <=> 2-Methylmaleate. (R)-2-Methylmalate <=> 2-Methylmaleate + H2O (R03896, EC 4.2.1.35). Catalysed by 3-isopropylmalate/(R)-2-methylmalate dehydratase large subunit: 8055065; 3-isopropylmalate/(R)-2-methylmalate dehydratase small subunit: 8073966.
3. 2-Methylmaleate <=> D-erythro-3-Methylmalate. 2-Methylmaleate + H2O <=> D-erythro-3-Methylmalate (R03898, EC 4.2.1.35). Catalysed by 3-isopropylmalate/(R)-2-methylmalate dehydratase large subunit: 8055065; 3-isopropylmalate/(R)-2-methylmalate dehydratase small subunit: 8073966.
4. D-erythro-3-Methylmalate <=> 2-Oxobutanoate. 2-Oxobutanoate + CO2 + NADH + H+ <=> D-erythro-3-Methylmalate + NAD+ (R00994, EC 1.1.1.85). Catalysed by 3-isopropylmalate dehydrogenase: 8055458.

## Further reactions
* Pyruvate => (S)-2-Acetolactate. (S)-2-Acetolactate + CO2 <=> 2 Pyruvate (R00226, EC 2.2.1.6). Catalysed by acetolactate synthase I/II/III large subunit: 8056085; acetolactate synthase I/III small subunit: 8056510, 8076795.
